AGORA2 Paeniclostridium sordellii W2948: Heme synthesis
Organism: Paeniclostridium sordellii W2948
5 reactions and 5 genes.
Reactions are grouped by the subsystem they have in other AGORA2 strains.

1. Coproporphyrinogen Oxidase (O2 Required) (CPPPGO), EC 1.3.3.3
   Coproporphyrinogen III + 2 H+ + O2 → 2 CO2 + 2 H2O + Protoporphyrinogen IX  (cytoplasm)
   Genes: Paeniclostridium_sordellii_W2948__.RAST.CDS.2570

2. glutamate-1-semialdehyde aminotransferase (G1SAT), EC 5.4.3.8
   L-Glutamate 1-semialdehyde ⇌ 5-Amino-4-oxopentanoate  (cytoplasm)
   Genes: Paeniclostridium_sordellii_W2948__.RAST.CDS.3412

3. Porphobilinogen Synthase (PPBNGS), EC 4.2.1.24
   2 5-Amino-4-oxopentanoate → 2 H2O + H+ + Porphobilinogen  (cytoplasm)
   Genes: Paeniclostridium_sordellii_W2948__.RAST.CDS.3411

4. Hydroxymethylbilane Synthase (HMBS), EC 2.5.1.61, 4.3.1.8
   H2O + 4 Porphobilinogen → Hydroxymethylbilane + 4 Ammonium  (cytoplasm)
   Genes: Paeniclostridium_sordellii_W2948__.RAST.CDS.3409

5. Uroporphyrinogen-Iii Synthase (UPP3S), EC 4.2.1.75
   Hydroxymethylbilane → H2O + Uroporphyrinogen III  (cytoplasm)
   Genes: Paeniclostridium_sordellii_W2948__.RAST.CDS.3410

Genes: Paeniclostridium_sordellii_W2948__.RAST.CDS.2570, Paeniclostridium_sordellii_W2948__.RAST.CDS.3412, Paeniclostridium_sordellii_W2948__.RAST.CDS.3409, Paeniclostridium_sordellii_W2948__.RAST.CDS.3411, Paeniclostridium_sordellii_W2948__.RAST.CDS.3410